One subsystem of EMBL GEMs Solibacillus silvestris DSM 12223, a genome-scale metabolic model of Solibacillus silvestris DSM 12223: 4 reactions and 4 genes.
The model file names no subsystems; reactions are grouped by the subsystem or pathway that their identifiers have in BiGG, VMH, KEGG or MetaCyc, so a group may be only a fragment of its pathway.

1. Allantoin transport in via proton symport
   Allantoin [extracellular space] + H+ [extracellular space] <=> Allantoin [cytosol] + H+ [cytosol]
   Genes: WP_008406377.1

2. Deoxyadenosine kinase, EC 2.7.1.76
   ATP + Deoxyadenosine => ADP + DAMP + H+  (cytosol)
   Genes: WP_008408612.1

3. Deoxyguanosine kinase, EC 2.7.1.113, 2.7.1.145, 2.7.1.74
   ATP + Deoxyguanosine => ADP + DGMP + H+  (cytosol)
   Genes: WP_008408611.1

4. Nucleoside diphosphate kinase  ATPIDP, EC 2.7.4.6
   ATP + IDP => ADP + ITP  (cytosol)
   Genes: WP_008404915.1

Subsystem: Purine metabolism